2259134.3 (emmamglass/PATHGENN): Riboflavin metabolism
Organism: Sutterella megalosphaeroides
10 reactions and 8 genes.
The model file names no subsystems; reactions are grouped by the subsystem or pathway that their identifiers have in BiGG, VMH, KEGG or MetaCyc, so a group may be only a fragment of its pathway.
Identifiers like sutt:SUTMEG_06760 are KEGG genes, often of other species, which seem to stand in for this genome's matching genes.

1. 3,4-Dihydroxy-2-butanone 4-phosphate synthase (rxn32814_c), EC 4.1.99.12
   D-Ribulose5-phosphate → Formate + H+ + 3-4-dihydroxy-2-butanone4-phosphate  (cytosol)
   Genes: sutt:SUTMEG_06760

2. 5-amino-6-(D-ribitylamino)uracil butanedionetransferase (rxn32021_c), EC 2.5.1.78
   4--1-D-Ribitylamino-5-aminouracil + 3-4-dihydroxy-2-butanone4-phosphate → 6-7-Dimethyl-8--1-D-ribityllumazine + 2 H2O + Phosphate + H+  (cytosol)
   Genes: sutt:SUTMEG_03720

3. 6,7-Dimethyl-8-(1-D-ribityl)lumazine:6,7-dimethyl-8-(1-D-ribityl) (rxn32591_c), EC 2.5.1.9
   H+ + 2 6-7-Dimethyl-8--1-D-ribityllumazine → Riboflavin + 4--1-D-Ribitylamino-5-aminouracil  (cytosol)
   Genes: sutt:SUTMEG_03710

4. ATP:riboflavin 5'-phosphotransferase (rxn32424_c), EC 2.7.1.26
   Riboflavin + ATP ⇌ ADP + FMN  (cytosol)
   Genes: sutt:SUTMEG_05750 or sbr:SY1_23010

5. ATP:FMN adenylyltransferase (rxn33129_c), EC 2.7.7.2
   ATP + FMN → PPi + FAD  (cytosol)
   Genes: sutt:SUTMEG_05750 or sbr:SY1_23010

6. Fmn Hydrolase (rxn38689_c), EC 3.1.3.-, 3.1.3.102, 3.1.3.2
   H2O + FMN → Phosphate + H+ + Riboflavin  (cytosol)
   Genes: nok:FAY22_13060

7. GTP 7,8-8,9-dihydrolase (diphosphate-forming) (rxn32287_c), EC 3.5.4.25
   3 H2O + GTP → 2,5-Diamino-6-(5'-phosphoribosylamino)-4-pyrimidineone + PPi + Formate + 3 H+  (cytosol)
   Genes: arn:CGK93_10245

8. 2,5-Diamino-6-hydroxy-4-(5-phosphoribosylamino)-pyrimidine 2-aminohydrolase (rxn32932_c), EC 3.5.4.26
   H2O + H+ + 2,5-Diamino-6-(5'-phosphoribosylamino)-4-pyrimidineone → 5-Amino-6--5-phosphoribosylaminouracil + NH3  (cytosol)
   Genes: sutt:SUTMEG_03700

9. 5-Amino-6-(5-Phosphoribitylamino)Uracil:Nadp+ 1'-Oxidoreductase (rxn33143_c), EC 1.1.1.193
   NADP + 5-Amino-6--5-phosphoribitylaminouracil ⇌ NADPH + H+ + 5-Amino-6--5-phosphoribosylaminouracil  (cytosol)
   Genes: sutt:SUTMEG_03700

10. 5-amino-6-(5-phosphoribitylamino)uracil phosphatase (rxn31834_c), EC 3.1.3.-, 3.1.3.104
   5-Amino-6--5-phosphoribitylaminouracil + H2O → Phosphate + 4--1-D-Ribitylamino-5-aminouracil  (cytosol)
   Genes: nok:FAY22_13060

Genes: sutt:SUTMEG_05750, sbr:SY1_23010, sutt:SUTMEG_03720, sutt:SUTMEG_06760, arn:CGK93_10245, nok:FAY22_13060, sutt:SUTMEG_03710, sutt:SUTMEG_03700